Protein translocation > peroxisome > importomer translocation system > cargo-receptor docking complex > component Pex13
Citrus clementina, MapMan bin assignment (PLAZA 5.0)

Identifier: 23.4.1.2.1
Parent bin: Protein translocation > peroxisome > importomer translocation system > cargo-receptor docking complex

Genes assigned to this bin (2):
- LOC18047978 (peroxisomal membrane protein 13)
- LOC18052523 (peroxisomal membrane protein 13)
